Arginine biosynthesis in Sebaldella termitidis ATCC 33386

Genome GCF_000024405.1 (Fusobacteriota); 11 of 12 orthologous groups present.

- ArgJ, Glutamate N-acetyltransferase (ornithine transacetylase) (COG1364; EC 2.3.1.1;EC 2.3.1.35): STERM_RS09360 (WP_012861356.1, 406 aa)
  L-glutamate + acetyl-CoA = N-acetyl-L-glutamate + CoA + H(+); N(2)-acetyl-L-ornithine + L-glutamate = N-acetyl-L-glutamate + L-ornithine
- ArgB, N-acetylglutamate kinase (COG0548; EC 2.7.2.8): STERM_RS09365 (WP_012861357.1, 291 aa)
  N-acetyl-L-glutamate + ATP = N-acetyl-L-glutamyl 5-phosphate + ADP
- ArgC, N-acetyl-gamma-glutamylphosphate reductase (COG0002; EC 1.2.1.38): STERM_RS09350 (WP_012861354.1, 345 aa)
  N-acetyl-L-glutamate 5-semialdehyde + phosphate + NADP(+) = N-acetyl-L-glutamyl 5-phosphate + NADPH + H(+)
- ArgD, Acetylornithine aminotransferase (COG0160; EC 2.6.1.11): STERM_RS16885 (WP_012862841.1, 458 aa)
  N(2)-acetyl-L-ornithine + 2-oxoglutarate = N-acetyl-L-glutamate 5-semialdehyde + L-glutamate
- ArgD, Acetylornithine aminotransferase (COG4992; EC 2.6.1.11;EC 2.6.1.17): STERM_RS09370 (WP_012861358.1, 387 aa)
  N(2)-acetyl-L-ornithine + 2-oxoglutarate = N-acetyl-L-glutamate 5-semialdehyde + L-glutamate; N-succinyl-(2S,6S)-2,6-diaminopimelate + 2-oxoglutarate = (S)-2-succinylamino-6-oxoheptanedioate + L-glutamate
- ArgE, Acetylornithine deacetylase (COG0624; EC 3.5.1.16): STERM_RS08175 (WP_012861117.1, 436 aa), STERM_RS10660 (WP_012861616.1, 394 aa), STERM_RS17905 (WP_012863041.1, 417 aa)
  N(2)-acetyl-L-ornithine + H2O = L-ornithine + acetate
- CarA, Carbamoylphosphate synthase small subunit (COG0505; EC 6.3.5.5): STERM_RS13115 (WP_012862109.1, 351 aa)
  hydrogencarbonate + L-glutamine + 2 ATP + H2O = carbamoyl phosphate + L-glutamate + 2 ADP + phosphate + 2 H(+)
- CarB, Carbamoylphosphate synthase large subunit (COG0458; EC 6.3.5.5): STERM_RS13110 (WP_012862108.1, 1069 aa)
  hydrogencarbonate + L-glutamine + 2 ATP + H2O = carbamoyl phosphate + L-glutamate + 2 ADP + phosphate + 2 H(+)
- ArgF, Ornithine carbamoyltransferase (COG0078; EC 2.1.3.3): STERM_RS08180 (WP_012861118.1, 401 aa), STERM_RS09375 (WP_012861359.1, 331 aa), STERM_RS17025 (WP_012862868.1, 338 aa)
  carbamoyl phosphate + L-ornithine = L-citrulline + phosphate + H(+)
- ArgG, Argininosuccinate synthase (COG0137; EC 6.3.4.5): STERM_RS11155 (WP_012861718.1, 399 aa)
  L-citrulline + L-aspartate + ATP = 2-(N(omega)-L-arginino)succinate + AMP + diphosphate + H(+)
- ArgH, Argininosuccinate lyase (COG0165; EC 4.3.2.1): STERM_RS11150 (WP_012861717.1, 461 aa)
  2-(N(omega)-L-arginino)succinate = fumarate + L-arginine
Not found in this genome: ArgA (COG1246)
